# mRNA surveillance pathway - Harmonia axyridis (harlequin ladybird)
KEGG pathway haxr03015
Organism: Harmonia axyridis (harlequin ladybird) (Eukaryotes > Animals > Insects > Coleoptera)
Genes are placed on KEGG's reference pathway by orthology. The organism may not use every step.
Only part of this genome's gene assignments is listed here.
Class: Genetic Information Processing > Translation

[Interactions and regulation (reference wiring, genes placed by orthology)]
  Cbp80 binds Cbp20 and Upf1.
  cbc binds Pcf11.
  The complex of Fip1 + Cpsf73 + CPSF2 + CPSF1 + Clp binds the complex of Wdr33 + Wdr82 + Ssu72.
  123682099 [NXF] binds Nxt1.
  Sym binds the complex of CstF50 + CstF64 + su(f).
  eRF1 binds the complex of Upf1 + Upf2 + Upf3.
  The complex of Upf1 + Upf2 + Upf3 binds eRF3.
  nonC binds mts group (mts, tws, wdb, 123679946 [PPP2R1], Pp2A-29B, 123677203 [PPP2R5]) and 123674955 [SMG7].
  nonC activates Upf1 by phosphorylation and binding.
  123674955 [SMG7] binds Smg5 and Upf1.
  Smg5 binds Upf1.
  mts group binds Smg5 and Smg6.
  Smg6 binds Upf1.
  HBS1 binds 123680761 [PELO].

[Genes]
  Rnmt (123679022): mRNA (guanine-N7-)-methyltransferase [K00565; EC 2.1.1.56]
  eRF1 (123671586): peptide chain release factor subunit 1 [K03265]
  eRF3 (123682236): peptide chain release factor subunit 3 [K03267]
  123679946: serine/threonine-protein phosphatase 2A 65 kDa regulatory subunit A beta isoform-like [K03456]
  Pp2A-29B (123680449): serine/threonine-protein phosphatase 2A 65 kDa regulatory subunit A alpha isoform [K03456]
  tws (123680502): serine/threonine-protein phosphatase 2A regulatory subunit B [K04354]
  mts (123682350): serine/threonine-protein phosphatase 2A catalytic subunit [K04382; EC 3.1.3.16]
  Sym (123677745): symplekin [K06100]
  123680761: protein pelota [K06965]
  nonC (123672641): serine\/threonine-protein kinase SMG1 [K08873; EC 2.7.11.1]
  Smg6 (123681047): protein SMG6 [K11124; EC 3.1.-.-]
  Smg5 (123675876): protein SMG5 [K11125]
  123677203: serine/threonine-protein phosphatase 2A 56 kDa regulatory subunit gamma isoform-like isoform X1 [K11584]
  wdb (123685144): serine/threonine-protein phosphatase 2A 56 kDa regulatory subunit epsilon isoform [K11584]
  Hel25E (123678128): ATP-dependent RNA helicase UAP56/SUB2 [K12812; EC 5.6.2.7]
  Acn (123678515): apoptotic chromatin condensation inducer in the nucleus [K12875]
  tsu (123679044): RNA-binding protein 8A [K12876]
  mago (123688734): protein mago nashi [K12877]
  Ref1 (123680108): THO complex subunit 4 [K12881]
  Cbp80 (123674827): nuclear cap-binding protein subunit 1 [K12882]
  Cbp20 (123677719): nuclear cap-binding protein subunit 2 [K12883]
  123676408: ATP-dependent RNA helicase [K13025; EC 5.6.2.7]
  caz (123680025): RNA-binding protein FUS [K13098]
  Pnn (123678900): pinin [K13114]
  Srrm1 (123679122): serine/arginine repetitive matrix protein 1 [K13171]
  123679254: mRNA-capping enzyme [K13917; EC 2.7.7.50, 3.6.1.74]
  123682099: nuclear RNA export factor 1-like isoform X1 [K14284]
  Nxt1 (123672300): NTF2-related export protein 1/2 [K14285]
  Pym (123682649): partner of Y14 and mago [K14294]
  btz (123686669): protein CASC3 [K14323]
  Bin1 (123674535): histone deacetylase complex subunit SAP18 [K14324]
  RnpS1 (123682762): RNA-binding protein with serine-rich domain 1 [K14325]
  Upf1 (123676109): regulator of nonsense transcripts 1 [K14326; EC 5.6.2.5, 5.6.2.3]
  Upf2 (123672138): regulator of nonsense transcripts 2 [K14327]
  Upf3 (123674848): regulator of nonsense transcripts 3 [K14328]
  hrg (123672134): poly(A) polymerase [K14376; EC 2.7.7.19]
  Pabp2 (123682442): polyadenylate-binding protein 2 [K14396]
  Cpsf6 (123685160): cleavage and polyadenylation specificity factor subunit 6/7 [K14398]
  cbc (123672677): polyribonucleotide 5'-hydroxyl-kinase [K14399; EC 2.7.1.78]
  Pcf11 (123683864): pre-mRNA cleavage complex 2 protein Pcf11 [K14400]
  CPSF1 (123672295): cleavage and polyadenylation specificity factor subunit 1 [K14401]
  CPSF2 (123673730): cleavage and polyadenylation specificity factor subunit 2 [K14402]
  Cpsf73 (123671309): cleavage and polyadenylation specificity factor subunit 3 [K14403; EC 3.1.27.-]
  Clp (123673825): cleavage and polyadenylation specificity factor subunit 4 [K14404]
  Fip1 (123679159): pre-mRNA 3'-end-processing factor FIP1 [K14405]
  CstF50 (123678190): cleavage stimulation factor subunit 1 [K14406]
  CstF64 (123686973): cleavage stimulation factor subunit 2 [K14407]
  su(f) (123676849): cleavage stimulation factor subunit 3 [K14408]
  123674955: protein SMG7 [K14409]
  Rbp6 (123680608): RNA-binding protein Musashi homolog Rbp6 isoform X1 [K14411]
  HBS1 (123674266): elongation factor 1 alpha-like protein [K14416]
  Wdr82 (123677453): COMPASS component SWD2 [K14962]
  Wdr33 (123679024): polyadenylation factor subunit 2 [K15542]
  Ssu72 (123678233): RNA polymerase II subunit A C-terminal domain phosphatase SSU72 [K15544; EC 3.1.3.16]
  Dbp80 (123677751): ATP-dependent RNA helicase DDX19/DBP5 [K18655; EC 5.6.2.7]
  123671327: nucleoporin GLE1 [K18723]
  123677429: TAR DNA-binding protein 43 [K23600]
